Organism: Schrenkiella parvula
Source: MapMan bin assignment (PLAZA 5.0)

Receptor protein kinase (2):
Sp5g29520, Sp6g07570

MapMan bin: External stimuli response > pathogen > pattern-triggered immunity (PTI) network > nematode elicitor response
Identifier: 26.9.1.3
Parent bin: External stimuli response > pathogen > pattern-triggered immunity (PTI) network
Child terms with annotated genes: External stimuli response > pathogen > pattern-triggered immunity (PTI) network > nematode elicitor response > receptor protein kinase (NILR) (2)
